Naphthalene degradation - Leisingera methylohalidivorans
KEGG pathway lmd00626
Organism: Leisingera methylohalidivorans (Prokaryotes > Bacteria > Alphaproteobacteria > Leisingera)
Derived from the reference map by orthology, which does not show that the pathway is active here.
Only part of this genome's gene assignments is listed here.
Class: Metabolism > Xenobiotics biodegradation and metabolism

[Reactions]
1-Hydroxymethylnaphthalene => 1-Naphthaldehyde. 1-Hydroxymethylnaphthalene + NAD+ <=> 1-Naphthaldehyde + NADH + H+ (R06917, EC 1.1.1.1). Catalysed by S-(hydroxymethyl)glutathione dehydrogenase / alcohol dehydrogenase: METH_02120, METH_14485.
(2-Naphthyl)methanol => 2-Naphthaldehyde. (2-Naphthyl)methanol + NAD+ <=> 2-Naphthaldehyde + NADH + H+ (R06927, EC 1.1.1.1). Catalysed by S-(hydroxymethyl)glutathione dehydrogenase / alcohol dehydrogenase: METH_02120, METH_14485.
